Organism: Metapseudomonas resinovorans NBRC 106553. Proteins placed by automatic annotation (unreviewed entries).

Member: S-methyl-5'-thioinosine phosphorylase (EC 2.4.2.44). Genes: PCA10_21210 (S6AQ33)
  S-methyl-5'-thioinosine + phosphate = 5-(methylsulfanyl)-alpha-D-ribose 1-phosphate + hypoxanthine [RHEA:30643]

Pathway: purine nucleoside salvage (purine metabolism) in Metapseudomonas resinovorans NBRC 106553.
